L-tryptophan biosynthesis in Phyllobacterium endophyticum

Class: Amino-acid biosynthesis. Proteins placed by automatic annotation (unreviewed entries).

Sub-pathway: L-tryptophan from chorismate
Step 1 of 5: anthranilate synthase (EC 4.1.3.27). Genes: CU100_21400 (A0A2P7AQ06)
  chorismate + L-glutamine = anthranilate + pyruvate + L-glutamate + H(+) [RHEA:21732]
Step 2 of 5: anthranilate phosphoribosyltransferase (EC 2.4.2.18). Genes: trpD (CU100_11015, A0A2P7AVF6)
  N-(5-phospho-beta-D-ribosyl)anthranilate + diphosphate = 5-phospho-alpha-D-ribose 1-diphosphate + anthranilate [RHEA:11768]
Step 3 of 5: phosphoribosylanthranilate isomerase (EC 5.3.1.24). Genes: trpF (CU100_01745, A0A2P7AZE7)
  N-(5-phospho-beta-D-ribosyl)anthranilate = 1-(2-carboxyphenylamino)-1-deoxy-D-ribulose 5-phosphate [RHEA:21540]
Step 4 of 5: indole-3-glycerol-phosphate synthase (EC 4.1.1.48). Genes: trpC (CU100_11010, A0A2P7AVB4)
  1-(2-carboxyphenylamino)-1-deoxy-D-ribulose 5-phosphate + H(+) = (1S,2R)-1-C-(indol-3-yl)glycerol 3-phosphate + CO2 + H2O [RHEA:23476]
Step 5 of 5: tryptophan synthase (EC 4.2.1.20). Genes: trpA (CU100_01735, A0A2P7AZ97), trpB (CU100_01740, A0A2P7AZA4)
  (1S,2R)-1-C-(indol-3-yl)glycerol 3-phosphate + L-serine = D-glyceraldehyde 3-phosphate + L-tryptophan + H2O [RHEA:10532]
